MapMan bin: Cell cycle organisation > cell cycle control > regulation > MuvB/DREAM regulatory complexes > E2F-DP dimer
Species: Triticum aestivum
Database: MapMan bin assignment (PLAZA 5.0)
Identifier: 13.1.2.1.4
Parent bin: Cell cycle organisation > cell cycle control > regulation > MuvB/DREAM regulatory complexes
Child terms with annotated genes: Cell cycle organisation > cell cycle control > regulation > MuvB/DREAM regulatory complexes > E2F-DP dimer > component E2F (12); Cell cycle organisation > cell cycle control > regulation > MuvB/DREAM regulatory complexes > E2F-DP dimer > component DPa/b (9)

Cell cycle organisation > cell cycle control > regulation > MuvB/DREAM regulatory complexes > E2F-DP dimer > component E2F (12):
LOC123038812, LOC123045420, LOC123048262, LOC123053255, LOC123102977, LOC123111126, LOC123120121, LOC123127442, LOC123137255, LOC123144532, LOC123184318, LOC123189172

Cell cycle organisation > cell cycle control > regulation > MuvB/DREAM regulatory complexes > E2F-DP dimer > component DPa/b (9):
- LOC123078985 (transcription factor-like protein DPB)
- LOC123065596 (transcription factor-like protein DPB)
- LOC123093170 (transcription factor-like protein DPB)
- LOC123098440 (transcription factor-like protein DPB)
- LOC123044131 (transcription factor-like protein DPB)
- LOC123180929 (transcription factor-like protein DPB)
- LOC123084908 (transcription factor-like protein DPB)
- LOC123061886 (transcription factor-like protein DPB)
- LOC123119153 (transcription factor-like protein DPB)
